Organism: Corynebacterium kutscheri. Proteins placed by automatic annotation (unreviewed entries).

Member: coproporphyrinogen III oxidase (coproporphyrin-forming) (EC 1.3.3.15). Genes: hemY (UL82_01285, A0A0F6TCN5)
  coproporphyrinogen III + 3 O2 = coproporphyrin III + 3 H2O2 [RHEA:43436]
Member: coproporphyrin ferrochelatase (EC 4.99.1.9). Genes: hemH (UL82_05355, A0A0F6TDH0)
  Fe-coproporphyrin III + 2 H(+) = coproporphyrin III + Fe(2+) [RHEA:49572]

Pathway: protoheme biosynthesis (porphyrin-containing compound metabolism) in Corynebacterium kutscheri.
